Respiration in Paraclostridium bifermentans MGYG HGUT 00024
Subsystem of AGORA2 Paraclostridium bifermentans MGYG HGUT 00024, a genome-scale metabolic model of Paraclostridium bifermentans MGYG HGUT 00024, version 2.01. It holds 10 reactions and 16 genes.
Reactions are grouped by the subsystem they have in other AGORA2 strains.

- ADP [cytoplasm] + 4 H+ [extracellular] + phosphate [cytoplasm] → ATP [cytoplasm] + H2O [cytoplasm] + 3 H+ [cytoplasm]. ATP synthase (four protons for one ATP) (EC 3.6.3.14), encoded by Paraclostridium_bifermentans_MGYG_HGUT_00024__.RAST.CDS.3206 and unknown gene and Paraclostridium_bifermentans_MGYG_HGUT_00024__.RAST.CDS.3203 and Paraclostridium_bifermentans_MGYG_HGUT_00024__.RAST.CDS.3205 and unknown gene and Paraclostridium_bifermentans_MGYG_HGUT_00024__.RAST.CDS.3210 and Paraclostridium_bifermentans_MGYG_HGUT_00024__.RAST.CDS.3202 and unknown gene and Paraclostridium_bifermentans_MGYG_HGUT_00024__.RAST.CDS.3204. MetaNetX MNXR81785.
- 4 H+ [cytoplasm] + Menaquinol 7 [cytoplasm] + 0.5 O2 [cytoplasm] → H2O [cytoplasm] + 4 H+ [extracellular] + Menaquinone 7 [cytoplasm]. menaquinol oxidase (7:2 protons) (EC 1.10.3.12), encoded by unknown genes and Paraclostridium_bifermentans_MGYG_HGUT_00024__.RAST.CDS.2462. MetaNetX MNXR94323.
- Formate [cytoplasm] + 3 H+ [cytoplasm] + Ubiquinone-8 [cytoplasm] → CO2 [cytoplasm] + 2 H+ [extracellular] + Ubiquinol-8 [cytoplasm]. formate dehydrogenase (quinone-8: 2 protons) (EC 1.1.5.6), encoded by unknown genes and (Paraclostridium_bifermentans_MGYG_HGUT_00024__.RAST.CDS.1755 or Paraclostridium_bifermentans_MGYG_HGUT_00024__.RAST.CDS.1754) and unknown genes. MetaNetX MNXR68954.
- Reduced ferredoxin → Oxidized ferredoxin + Hydrogen in the cytoplasm. hydrogen:ferredoxin oxidoreductase (EC 1.12.7.2), no gene assigned.
- H+ + Menaquinone 8 + NADH → Menaquinol 8 + NAD+ in the cytoplasm. NADH dehydrogenase (menaquinone-8 & 0 protons) (EC 1.6.5.3), encoded by Paraclostridium_bifermentans_MGYG_HGUT_00024__.RAST.CDS.2099 or Paraclostridium_bifermentans_MGYG_HGUT_00024__.RAST.CDS.867. MetaNetX MNXR83428.
- H+ + NADH + Ubiquinone-8 → NAD+ + Ubiquinol-8 in the cytoplasm. NADH dehydrogenase (ubiquinone-8 ) (EC 1.6.5.3), encoded by Paraclostridium_bifermentans_MGYG_HGUT_00024__.RAST.CDS.867 or Paraclostridium_bifermentans_MGYG_HGUT_00024__.RAST.CDS.2099. MetaNetX MNXR83430.
- 2-Demethylmenaquinone 8 + H+ + NADH → 2-Demethylmenaquinol 8 + NAD+ in the cytoplasm. NADH dehydrogenase (demethylmenaquinone-8 & 0 protons) (EC 1.6.5.3), encoded by Paraclostridium_bifermentans_MGYG_HGUT_00024__.RAST.CDS.867 or Paraclostridium_bifermentans_MGYG_HGUT_00024__.RAST.CDS.2099. MetaNetX MNXR26765.
- 2 H+ [cytoplasm] + Nitrate [cytoplasm] + Ubiquinol-8 [cytoplasm] → H2O [cytoplasm] + 2 H+ [extracellular] + Nitrite [cytoplasm] + Ubiquinone-8 [cytoplasm]. Nitrate reductase (Ubiquinol-8) (EC 1.7.99.4), encoded by (Paraclostridium_bifermentans_MGYG_HGUT_00024__.RAST.CDS.1897 or Paraclostridium_bifermentans_MGYG_HGUT_00024__.RAST.CDS.2986 or Paraclostridium_bifermentans_MGYG_HGUT_00024__.RAST.CDS.2720) and unknown genes. MetaNetX MNXR55771.
- 5 H+ + 3 NADH + Nitrite → 2 H2O + 3 NAD+ + Ammonium in the cytoplasm. nitrite Reductase (NADH) (EC 1.7.1.15), encoded by Paraclostridium_bifermentans_MGYG_HGUT_00024__.RAST.CDS.2394 or Paraclostridium_bifermentans_MGYG_HGUT_00024__.RAST.CDS.2395. MetaNetX MNXR83471.
- 5 H+ + 3 NADPH + Nitrite → 2 H2O + 3 NADP+ + Ammonium in the cytoplasm. Nitrite reductase (NADP) (EC 1.7.1.4), encoded by Paraclostridium_bifermentans_MGYG_HGUT_00024__.RAST.CDS.2394 or Paraclostridium_bifermentans_MGYG_HGUT_00024__.RAST.CDS.2395. MetaNetX MNXR83472.

Genes: Paraclostridium_bifermentans_MGYG_HGUT_00024__.RAST.CDS.3206, Paraclostridium_bifermentans_MGYG_HGUT_00024__.RAST.CDS.3203, Paraclostridium_bifermentans_MGYG_HGUT_00024__.RAST.CDS.3205, Paraclostridium_bifermentans_MGYG_HGUT_00024__.RAST.CDS.3210, Paraclostridium_bifermentans_MGYG_HGUT_00024__.RAST.CDS.3202, Paraclostridium_bifermentans_MGYG_HGUT_00024__.RAST.CDS.3204, Paraclostridium_bifermentans_MGYG_HGUT_00024__.RAST.CDS.2462, Paraclostridium_bifermentans_MGYG_HGUT_00024__.RAST.CDS.1755, Paraclostridium_bifermentans_MGYG_HGUT_00024__.RAST.CDS.1754, Paraclostridium_bifermentans_MGYG_HGUT_00024__.RAST.CDS.2099, Paraclostridium_bifermentans_MGYG_HGUT_00024__.RAST.CDS.867, Paraclostridium_bifermentans_MGYG_HGUT_00024__.RAST.CDS.1897, Paraclostridium_bifermentans_MGYG_HGUT_00024__.RAST.CDS.2986, Paraclostridium_bifermentans_MGYG_HGUT_00024__.RAST.CDS.2720, Paraclostridium_bifermentans_MGYG_HGUT_00024__.RAST.CDS.2394, Paraclostridium_bifermentans_MGYG_HGUT_00024__.RAST.CDS.2395